A KEGG organism pathway
Organism: Mycobacterium saskatchewanense (Prokaryotes > Bacteria > Actinomycetota > Mycobacterium)
Projected from a reference pathway through KEGG orthologs, so not all of it need apply to this organism.

## Reactions
- Cephalosporin C => (7R)-7-(5-Carboxy-5-oxopentanoyl)aminocephalosporinate. Cephalosporin C + H2O + Oxygen <=> (7R)-7-(5-Carboxy-5-oxopentanoyl)aminocephalosporinate + Ammonia + Hydrogen peroxide (R07400, EC 1.4.3.3). Catalysed by D-amino-acid oxidase: aao_1 (MSAS_07960), aao_2 (MSAS_18330).

## Other genes on the map
- MSAS_30760: hypothetical protein [K19200]

This pathway is Penicillin and cephalosporin biosynthesis - Mycobacterium saskatchewanense.
KEGG pathway msak00311
Class: Metabolism > Biosynthesis of other secondary metabolites

Penicillins (Penams) and cephalosporins (cephems) are beta-lactam antibiotics containing 6-aminopenicillanate (6-APA) and 7-aminocephalosporanate (7-ACA) nuclei, respectively. 6-APA and 7-ACA are key intermediates for a variety of semisynthetic penicillin and cephalosporin derivatives. Penicillins are produced only by fungi, while cephalosporins (including cephamycins) are produced by fungi and bacteria. Both antibiotics are synthesized from L-2-aminoadipate, L-cysteine and L-valine through a common pathway. It starts with the condensation of these three amino acids by the non-ribosomal peptide synthetase to form the tripeptide delta-(L-2-aminoadipyl)-L-cysteinyl-D-valine (ACV). The linear ACV tripeptide is then converted to bicyclic isopenicillin N by isopenicillin N synthase, in which the beta-lactam ring is formed. Isopenicillin N is the branch point of penicillin and cephalosporin pathways.
